Pathway: Peptidoglycan biosynthesis - Lentilactobacillus hilgardii
KEGG pathway lhil00550
Organism: Lentilactobacillus hilgardii (Prokaryotes > Bacteria > Bacilli > Lentilactobacillus)
Genes are placed on KEGG's reference pathway by orthology. The organism may not use every step.
Class: Metabolism > Glycan biosynthesis and metabolism

## Reactions
UDP-N-acetyl-alpha-D-glucosamine => UDP-N-acetyl-3-(1-carboxyvinyl)-D-glucosamine. Phosphoenolpyruvate + UDP-N-acetyl-alpha-D-glucosamine <=> UDP-N-acetyl-3-(1-carboxyvinyl)-D-glucosamine + Orthophosphate (R00660, EC 2.5.1.7). Catalysed by UDP-N-acetylglucosamine 1-carboxyvinyltransferase: murA1_1 (G8J22_01155), murA1_2 (G8J22_01875).
UDP-N-acetyl-3-(1-carboxyvinyl)-D-glucosamine => UDP-N-acetylmuramate. UDP-N-acetylmuramate + NAD+ <=> UDP-N-acetyl-3-(1-carboxyvinyl)-D-glucosamine + NADH + H+ (R03191, EC 1.3.1.98). Catalysed by UDP-N-acetylmuramate dehydrogenase: murB (G8J22_01708).
UDP-N-acetylmuramate => UDP-N-acetylmuramoyl-L-alanine. ATP + UDP-N-acetylmuramate + L-Alanine <=> ADP + Orthophosphate + UDP-N-acetylmuramoyl-L-alanine (R03193, EC 6.3.2.8). Catalysed by UDP-N-acetylmuramate--alanine ligase: murC (G8J22_01625).
UDP-N-acetylmuramoyl-L-alanine => UDP-N-acetylmuramoyl-L-alanyl-D-glutamate. ATP + UDP-N-acetylmuramoyl-L-alanine + D-Glutamate <=> ADP + Orthophosphate + UDP-N-acetylmuramoyl-L-alanyl-D-glutamate (R02783, EC 6.3.2.9). Catalysed by UDP-N-acetylmuramoylalanine--D-glutamate ligase: murD (G8J22_00953).
UDP-N-acetylmuramoyl-L-alanyl-gamma-D-glutamyl-L-lysine + D-Alanyl-D-alanine => UDPMurNAc(oyl-L-Ala-D-gamma-Glu-L-Lys-D-Ala-D-Ala). ATP + UDP-N-acetylmuramoyl-L-alanyl-gamma-D-glutamyl-L-lysine + D-Alanyl-D-alanine <=> ADP + Orthophosphate + UDPMurNAc(oyl-L-Ala-D-gamma-Glu-L-Lys-D-Ala-D-Ala) (R04573, EC 6.3.2.10). Catalysed by UDP-N-acetylmuramoyl-tripeptide--D-alanyl-D-alanine ligase: murF (G8J22_01869).
UDPMurNAc(oyl-L-Ala-D-gamma-Glu-L-Lys-D-Ala-D-Ala) + di-trans,poly-cis-Undecaprenyl phosphate => MurAc(oyl-L-Ala-D-gamma-Glu-L-Lys-D-Ala-D-Ala)-diphospho-undecaprenol. UDPMurNAc(oyl-L-Ala-D-gamma-Glu-L-Lys-D-Ala-D-Ala) + di-trans,poly-cis-Undecaprenyl phosphate <=> UMP + MurAc(oyl-L-Ala-D-gamma-Glu-L-Lys-D-Ala-D-Ala)-diphospho-undecaprenol (R05629, EC 2.7.8.13). Catalysed by phospho-N-acetylmuramoyl-pentapeptide-transferase: mraY (G8J22_00952).
MurAc(oyl-L-Ala-D-gamma-Glu-L-Lys-D-Ala-D-Ala)-diphospho-undecaprenol => Undecaprenyl-diphospho-N-acetylmuramoyl-(N-acetylglucosamine)-L-alanyl-gamma-D-glutamyl-L-lysyl-D-alanyl-D-alanine. MurAc(oyl-L-Ala-D-gamma-Glu-L-Lys-D-Ala-D-Ala)-diphospho-undecaprenol + UDP-N-acetyl-alpha-D-glucosamine <=> Undecaprenyl-diphospho-N-acetylmuramoyl-(N-acetylglucosamine)-L-alanyl-gamma-D-glutamyl-L-lysyl-D-alanyl-D-alanine + UDP (R05662, EC 2.4.1.227). Catalysed by UDP-N-acetylglucosamine--N-acetylmuramyl-(pentapeptide) pyrophosphoryl-undecaprenol N-acetylglucosamine transferase: murG (G8J22_00954).
Undecaprenyl-diphospho-N-acetylmuramoyl-(N-acetylglucosamine)-L-alanyl-gamma-D-glutamyl-L-lysyl-D-alanyl-D-alanine => Undecaprenyl-diphospho-N-acetylmuramoyl-(N-acetylglucosamine)-L-alanyl-D-isoglutaminyl-L-lysyl-D-alanyl-D-alanine. ATP + Undecaprenyl-diphospho-N-acetylmuramoyl-(N-acetylglucosamine)-L-alanyl-gamma-D-glutamyl-L-lysyl-D-alanyl-D-alanine + Ammonia <=> ADP + Orthophosphate + Undecaprenyl-diphospho-N-acetylmuramoyl-(N-acetylglucosamine)-L-alanyl-D-isoglutaminyl-L-lysyl-D-alanyl-D-alanine (R05030, EC 6.3.5.13). Catalysed by lipid II isoglutaminyl synthase (glutamine-hydrolysing): gatD (G8J22_01138); lipid II isoglutaminyl synthase (glutamine-hydrolysing): murT (G8J22_01139).
UDP-N-acetylmuramoyl-L-alanyl-D-glutamate => UDP-N-acetylmuramoyl-L-alanyl-gamma-D-glutamyl-meso-2,6-diaminopimelate. ATP + UDP-N-acetylmuramoyl-L-alanyl-D-glutamate + meso-2,6-Diaminoheptanedioate <=> ADP + Orthophosphate + UDP-N-acetylmuramoyl-L-alanyl-gamma-D-glutamyl-meso-2,6-diaminopimelate (R02788, EC 6.3.2.13). Catalysed by UDP-N-acetylmuramoyl-L-alanyl-D-glutamate--2,6-diaminopimelate ligase: murE (G8J22_01646).
UDP-N-acetylmuramoyl-L-alanyl-gamma-D-glutamyl-meso-2,6-diaminopimelate + D-Alanyl-D-alanine => UDP-N-acetylmuramoyl-L-alanyl-D-glutamyl-6-carboxy-L-lysyl-D-alanyl-D-alanine. ATP + UDP-N-acetylmuramoyl-L-alanyl-gamma-D-glutamyl-meso-2,6-diaminopimelate + D-Alanyl-D-alanine <=> ADP + Orthophosphate + UDP-N-acetylmuramoyl-L-alanyl-D-glutamyl-6-carboxy-L-lysyl-D-alanyl-D-alanine (R04617, EC 6.3.2.10). Catalysed by UDP-N-acetylmuramoyl-tripeptide--D-alanyl-D-alanine ligase: murF.
UDP-N-acetylmuramoyl-L-alanyl-D-glutamyl-6-carboxy-L-lysyl-D-alanyl-D-alanine + di-trans,poly-cis-Undecaprenyl phosphate => Undecaprenyl-diphospho-N-acetylmuramoyl-L-alanyl-D-glutamyl-meso-2,6-diaminopimeloyl-D-alanyl-D-alanine. UDP-N-acetylmuramoyl-L-alanyl-D-glutamyl-6-carboxy-L-lysyl-D-alanyl-D-alanine + di-trans,poly-cis-Undecaprenyl phosphate <=> UMP + Undecaprenyl-diphospho-N-acetylmuramoyl-L-alanyl-D-glutamyl-meso-2,6-diaminopimeloyl-D-alanyl-D-alanine (R05630, EC 2.7.8.13). Catalysed by phospho-N-acetylmuramoyl-pentapeptide-transferase: mraY.
Undecaprenyl-diphospho-N-acetylmuramoyl-L-alanyl-D-glutamyl-meso-2,6-diaminopimeloyl-D-alanyl-D-alanine => Undecaprenyl-diphospho-N-acetylmuramoyl-(N-acetylglucosamine)-L-alanyl-D-glutamyl-meso-2,6-diaminopimeloyl-D-alanyl-D-alanine. Undecaprenyl-diphospho-N-acetylmuramoyl-L-alanyl-D-glutamyl-meso-2,6-diaminopimeloyl-D-alanyl-D-alanine + UDP-N-acetyl-alpha-D-glucosamine <=> Undecaprenyl-diphospho-N-acetylmuramoyl-(N-acetylglucosamine)-L-alanyl-D-glutamyl-meso-2,6-diaminopimeloyl-D-alanyl-D-alanine + UDP (R05032, EC 2.4.1.227). Catalysed by UDP-N-acetylglucosamine--N-acetylmuramyl-(pentapeptide) pyrophosphoryl-undecaprenol N-acetylglucosamine transferase: murG.
UDP-N-acetyl-3-(1-carboxyvinyl)-D-glucosamine => UDP-N-acetylmuramate. UDP-N-acetylmuramate + NADP+ <=> UDP-N-acetyl-3-(1-carboxyvinyl)-D-glucosamine + NADPH + H+ (R03192, EC 1.3.1.98). Catalysed by UDP-N-acetylmuramate dehydrogenase: murB.
D-Alanine <=> D-Alanyl-D-alanine. ATP + 2 D-Alanine <=> ADP + Orthophosphate + D-Alanyl-D-alanine (R01150, EC 6.3.2.4). Catalysed by D-alanine-D-alanine ligase: ddl (G8J22_01170).
di-trans,poly-cis-Undecaprenol => di-trans,poly-cis-Undecaprenyl phosphate. ATP + di-trans,poly-cis-Undecaprenol <=> ADP + di-trans,poly-cis-Undecaprenyl phosphate (R05626, EC 2.7.1.66). Catalysed by undecaprenol kinase: dgkA (G8J22_01380).
trans,trans-Farnesyl diphosphate => di-trans,poly-cis-Undecaprenyl diphosphate. trans,trans-Farnesyl diphosphate + 8 Isopentenyl diphosphate <=> di-trans,poly-cis-Undecaprenyl diphosphate + 8 Diphosphate (R06447, EC 2.5.1.31). Catalysed by undecaprenyl diphosphate synthase: uppS (G8J22_01260).
di-trans,poly-cis-Undecaprenyl diphosphate => di-trans,poly-cis-Undecaprenyl phosphate. di-trans,poly-cis-Undecaprenyl diphosphate + H2O <=> di-trans,poly-cis-Undecaprenyl phosphate + Orthophosphate (R05627, EC 3.6.1.27). Catalysed by undecaprenyl-diphosphatase: uppP (G8J22_00633); undecaprenyl-diphosphatase: pgpB (G8J22_01677).

## Other genes on the map
mtgA_1 (G8J22_01440): Biosynthetic peptidoglycan transglycosylase [K05366; EC 2.4.99.28, 3.4.16.4]
mtgA_2 (G8J22_01640): Biosynthetic peptidoglycan transglycosylase [K12555; EC 2.4.99.28, 3.4.16.4]
pbpB (G8J22_00951): Penicillin-binding protein 2B [K08724]
penA (G8J22_01588): Penicillin-binding protein 2B [K21465]
G8J22_00420: hypothetical protein [K07258; EC 3.4.16.4]
dacA (G8J22_00796): D-alanyl-D-alanine carboxypeptidase DacA [K07258; EC 3.4.16.4]
G8J22_00877: hypothetical protein [K07258; EC 3.4.16.4]
